# Eucgr.G03145 targets

Organism: Eucalyptus grandis
Source: PlantRegMap
Method: promoter scan with the factor's binding motif, no further support

Genes with the motif in their promoter (613):
Eucgr.G01861 Eucgr.B03226 Eucgr.G01884 Eucgr.K01535 Eucgr.F00616 Eucgr.F03816 Eucgr.H02987 Eucgr.C01618 Eucgr.L00401 Eucgr.C01652 Eucgr.B00658 Eucgr.H03902 Eucgr.H04377 Eucgr.F03218 Eucgr.C02629 Eucgr.C01806 Eucgr.G00060 Eucgr.E00523 Eucgr.E03214 Eucgr.C03370 Eucgr.C02326 Eucgr.G01959 Eucgr.E03059 Eucgr.F04176 Eucgr.B01987
Eucgr.L01295 Eucgr.A02565 Eucgr.F01352 Eucgr.H02527 Eucgr.E04077 Eucgr.K00066 Eucgr.G00950 Eucgr.A01351 Eucgr.H03590 Eucgr.C03673 Eucgr.B02788 Eucgr.A01851 Eucgr.J02938 Eucgr.L03450 Eucgr.G00404 Eucgr.F03193 Eucgr.C02209 Eucgr.B01577 Eucgr.L00053 Eucgr.F04331 Eucgr.F02502 Eucgr.D02606 Eucgr.L01099 Eucgr.C00550 Eucgr.H00324
Eucgr.I02761 Eucgr.F04016 Eucgr.F03138 Eucgr.K00572 Eucgr.H03575 Eucgr.C00257 Eucgr.D01192 Eucgr.F00749 Eucgr.H00496 Eucgr.F03492 Eucgr.C00133 Eucgr.H03911 Eucgr.H00890 Eucgr.C02147 Eucgr.L00436 Eucgr.I00226 Eucgr.G02382 Eucgr.G00584 Eucgr.E01731 Eucgr.H02421 Eucgr.H04887 Eucgr.A00601 Eucgr.C01607 Eucgr.G00248 Eucgr.F01528
Eucgr.B00225 Eucgr.E00059 Eucgr.E03666 Eucgr.D02586 Eucgr.B00214 Eucgr.A02849 Eucgr.K03300 Eucgr.L00394 Eucgr.G00114 Eucgr.D02373 Eucgr.H01161 Eucgr.F03174 Eucgr.B02295 Eucgr.A01477 Eucgr.D01050 Eucgr.D00842 Eucgr.F00477 Eucgr.K03411 Eucgr.I00337 Eucgr.C04257 Eucgr.L00594 Eucgr.H00770 Eucgr.J00748 Eucgr.F03991 Eucgr.E04002
Eucgr.F04210 Eucgr.I00494 Eucgr.F02265 Eucgr.H01191 Eucgr.F01781 Eucgr.D01706 Eucgr.H01411 Eucgr.K01777 Eucgr.G01890 Eucgr.H00610 Eucgr.I02089 Eucgr.C00216 Eucgr.B00202 Eucgr.E03468 Eucgr.I02402 Eucgr.H00598 Eucgr.J01848 Eucgr.A01155 Eucgr.I00187 Eucgr.I01431 Eucgr.B03649 Eucgr.A02291 Eucgr.F03742 Eucgr.I01122 Eucgr.J00158
Eucgr.C02660 Eucgr.L02088 Eucgr.H04965 Eucgr.I01098 Eucgr.F00518 Eucgr.H02329 Eucgr.F04400 Eucgr.J02001 Eucgr.J03005 Eucgr.B00858 Eucgr.H04617 Eucgr.H04500 Eucgr.K01915 Eucgr.G01881 Eucgr.L01909 Eucgr.I02305 Eucgr.E03216 Eucgr.C03618 Eucgr.F01556 Eucgr.I01797 Eucgr.J02253 Eucgr.B01352 Eucgr.C04216 Eucgr.D00346 Eucgr.K00573
Eucgr.F00038 Eucgr.C00959 Eucgr.E03046 Eucgr.J00596 Eucgr.E00824 Eucgr.B01804 Eucgr.D00755 Eucgr.G00931 Eucgr.F02656 Eucgr.B02761 Eucgr.E03077 Eucgr.K01016 Eucgr.C04149 Eucgr.K01583 Eucgr.H02811 Eucgr.C03613 Eucgr.K01376 Eucgr.J01184 Eucgr.E00689 Eucgr.G02195 Eucgr.J00362 Eucgr.L03542 Eucgr.E03291 Eucgr.G00845 Eucgr.I00020
Eucgr.H00949 Eucgr.H01186 Eucgr.H02658 Eucgr.F04188 Eucgr.H00360 Eucgr.F00187 Eucgr.B02903 Eucgr.J01026 Eucgr.G02447 Eucgr.H01628 Eucgr.F03371 Eucgr.C03366 Eucgr.K02929 Eucgr.I01428 Eucgr.B03428 Eucgr.A00995 Eucgr.F03837 Eucgr.I01657 Eucgr.C03135 Eucgr.H02958 Eucgr.C02618 Eucgr.E03220 Eucgr.E00337 Eucgr.E03071 Eucgr.A00611
Eucgr.C02513 Eucgr.A00283 Eucgr.F04274 Eucgr.D02244 Eucgr.D00645 Eucgr.C03961 Eucgr.F00310 Eucgr.F03628 Eucgr.B03906 Eucgr.K02408 Eucgr.K01080 Eucgr.L01362 Eucgr.D01759 Eucgr.G02835 Eucgr.F01136 Eucgr.C00653 Eucgr.A01347 Eucgr.G00799 Eucgr.K01336 Eucgr.E03857 Eucgr.C03070 Eucgr.H02797 Eucgr.A00602 Eucgr.G00401 Eucgr.A02145
Eucgr.K00771 Eucgr.D01000 Eucgr.A02308 Eucgr.E02290 Eucgr.L03224 Eucgr.J00160 Eucgr.D02103 Eucgr.C03571 Eucgr.L01060 Eucgr.B01983 Eucgr.H03701 Eucgr.K03274 Eucgr.D00843 Eucgr.G01939 Eucgr.C03581 Eucgr.L01544 Eucgr.B00026 Eucgr.B03211 Eucgr.F00114 Eucgr.D00214 Eucgr.H03938 Eucgr.E01788 Eucgr.C04128 Eucgr.B01065 Eucgr.A01099
Eucgr.B03954 Eucgr.L02551 Eucgr.K00239 Eucgr.J00139 Eucgr.C03236 Eucgr.H03589 Eucgr.B00246 Eucgr.J01463 Eucgr.B01345 Eucgr.I00184 Eucgr.B02927 Eucgr.C00214 Eucgr.A02234 Eucgr.G00582 Eucgr.H04669 Eucgr.J01681 Eucgr.F01101 Eucgr.E02473 Eucgr.A02106 Eucgr.E01147 Eucgr.C00960 Eucgr.B03874 Eucgr.B02247 Eucgr.C00155 Eucgr.C01319
Eucgr.H00603 Eucgr.H03622 Eucgr.D00158 Eucgr.K02349 Eucgr.J01121 Eucgr.F03499 Eucgr.D01705 Eucgr.K00383 Eucgr.H04307 Eucgr.L01982 Eucgr.I00160 Eucgr.I02224 Eucgr.C00135 Eucgr.B00437 Eucgr.K01337 Eucgr.H02509 Eucgr.F03664 Eucgr.G01573 Eucgr.H00606 Eucgr.I02212 Eucgr.J01590 Eucgr.A02576 Eucgr.F00533 Eucgr.D01188 Eucgr.G02186
Eucgr.C02011 Eucgr.I01757 Eucgr.I02762 Eucgr.E02832 Eucgr.E01807 Eucgr.B01055 Eucgr.H02659 Eucgr.I00964 Eucgr.F01142 Eucgr.I00613 Eucgr.C03023 Eucgr.K02462 Eucgr.B01351 Eucgr.G03251 Eucgr.E03277 Eucgr.F01302 Eucgr.E04362 Eucgr.K01087 Eucgr.L02548 Eucgr.E02857 Eucgr.L02117 Eucgr.A01617 Eucgr.I02255 Eucgr.H03860 Eucgr.K02392
Eucgr.F01139 Eucgr.A00476 Eucgr.E03510 Eucgr.K01101 Eucgr.C02649 Eucgr.G03207 Eucgr.D01882 Eucgr.B01777 Eucgr.B00098 Eucgr.E03135 Eucgr.K01133 Eucgr.K02397 Eucgr.I01155 Eucgr.F03370 Eucgr.B00476 Eucgr.E03472 Eucgr.I01572 Eucgr.A01482 Eucgr.L03367 Eucgr.J02427 Eucgr.B00460 Eucgr.B03042 Eucgr.A01716 Eucgr.A00393 Eucgr.C00132
Eucgr.I01125 Eucgr.B01888 Eucgr.J00676 Eucgr.K01132 Eucgr.L01628 Eucgr.J00455 Eucgr.I00649 Eucgr.G00113 Eucgr.B00289 Eucgr.E03222 Eucgr.B00943 Eucgr.E02633 Eucgr.E00348 Eucgr.K00071 Eucgr.L03207 Eucgr.I01650 Eucgr.J00390 Eucgr.H04952 Eucgr.E01787 Eucgr.C03539 Eucgr.A00691 Eucgr.B01353 Eucgr.J00196 Eucgr.G00249 Eucgr.L01283
Eucgr.G00574 Eucgr.D00580 Eucgr.D01436 Eucgr.D00752 Eucgr.K01588 Eucgr.K01340 Eucgr.K03142 Eucgr.B01127 Eucgr.C04197 Eucgr.H00620 Eucgr.B00530 Eucgr.C03936 Eucgr.E00003 Eucgr.F02154 Eucgr.E00029 Eucgr.F00401 Eucgr.A00021 Eucgr.B01404 Eucgr.L03551 Eucgr.A00824 Eucgr.C02621 Eucgr.B02572 Eucgr.C01088 Eucgr.E01589 Eucgr.K02485
Eucgr.A01139 Eucgr.E01340 Eucgr.H03482 Eucgr.F01135 Eucgr.E00208 Eucgr.A01233 Eucgr.E01205 Eucgr.B03213 Eucgr.E02503 Eucgr.J00144 Eucgr.J03154 Eucgr.F03665 Eucgr.D00243 Eucgr.E03236 Eucgr.E00562 Eucgr.G02406 Eucgr.L02616 Eucgr.A02019 Eucgr.L03586 Eucgr.G00721 Eucgr.K02833 Eucgr.E02830 Eucgr.E02486 Eucgr.H04246 Eucgr.E02835
Eucgr.J01505 Eucgr.I01888 Eucgr.I01057 Eucgr.C00666 Eucgr.H03884 Eucgr.G00918 Eucgr.A01665 Eucgr.D00713 Eucgr.F02000 Eucgr.H02965 Eucgr.A01341 Eucgr.B02371 Eucgr.E00569 Eucgr.E00615 Eucgr.F00077 Eucgr.C02985 Eucgr.A00699 Eucgr.H02420 Eucgr.H02798 Eucgr.K01237 Eucgr.J00914 Eucgr.E00204 Eucgr.B00755 Eucgr.K03582 Eucgr.F04201
Eucgr.C00084 Eucgr.B00387 Eucgr.B00208 Eucgr.C03587 Eucgr.D00844 Eucgr.H04218 Eucgr.B01241 Eucgr.L01879 Eucgr.L02012 Eucgr.E03067 Eucgr.C01285 Eucgr.D02496 Eucgr.E03080 Eucgr.G02567 Eucgr.J00927 Eucgr.F04299 Eucgr.L01867 Eucgr.B01575 Eucgr.F02299 Eucgr.C03374 Eucgr.L00636 Eucgr.F03693 Eucgr.C03133 Eucgr.A01481 Eucgr.B03621
Eucgr.H02583 Eucgr.H03585 Eucgr.K00946 Eucgr.C02517 Eucgr.K02382 Eucgr.A02310 Eucgr.B00655 Eucgr.B00535 Eucgr.D02325 Eucgr.E00026 Eucgr.H04950 Eucgr.B00238 Eucgr.L02800 Eucgr.E02951 Eucgr.H03115 Eucgr.C01059 Eucgr.J02075 Eucgr.H02980 Eucgr.H01514 Eucgr.J00898 Eucgr.C00344 Eucgr.F02929 Eucgr.F00123 Eucgr.B02549 Eucgr.G00920
Eucgr.L02859 Eucgr.H02944 Eucgr.H04367 Eucgr.B01535 Eucgr.E01216 Eucgr.G00289 Eucgr.B01349 Eucgr.C01058 Eucgr.B03220 Eucgr.F01743 Eucgr.C00848 Eucgr.C03088 Eucgr.B01350 Eucgr.E01820 Eucgr.H00801 Eucgr.K01135 Eucgr.K01417 Eucgr.F04372 Eucgr.I00780 Eucgr.E03169 Eucgr.B01452 Eucgr.D01376 Eucgr.E02629 Eucgr.C00492 Eucgr.C00924
Eucgr.A02509 Eucgr.L00747 Eucgr.C04049 Eucgr.J01240 Eucgr.E00980 Eucgr.C03608 Eucgr.F03210 Eucgr.H02795 Eucgr.E00001 Eucgr.K01793 Eucgr.I01947 Eucgr.A01564 Eucgr.K03529 Eucgr.B02381 Eucgr.G01441 Eucgr.E00014 Eucgr.B02093 Eucgr.B03521 Eucgr.D02220 Eucgr.E02834 Eucgr.E03792 Eucgr.H00607 Eucgr.J01946 Eucgr.C02140 Eucgr.F02383
Eucgr.F03625 Eucgr.B00060 Eucgr.C02163 Eucgr.D01727 Eucgr.H04951 Eucgr.C03397 Eucgr.C02399 Eucgr.B03634 Eucgr.A01733 Eucgr.H00036 Eucgr.B01805 Eucgr.C00134 Eucgr.B02159 Eucgr.D00720 Eucgr.I00759 Eucgr.B00057 Eucgr.H02465 Eucgr.E02819 Eucgr.E00098 Eucgr.B03227 Eucgr.K02963 Eucgr.J03065 Eucgr.F03318 Eucgr.F02510 Eucgr.K02927
Eucgr.G02349 Eucgr.D01402 Eucgr.B00340 Eucgr.A00604 Eucgr.G01094 Eucgr.K03049 Eucgr.K01354 Eucgr.E02024 Eucgr.E02828 Eucgr.A00920 Eucgr.G03388 Eucgr.F04008 Eucgr.C02619 Eucgr.J00917 Eucgr.B00745 Eucgr.B02907 Eucgr.G01143 Eucgr.C00085 Eucgr.A00918 Eucgr.K02986 Eucgr.I00418 Eucgr.A02041 Eucgr.H02948 Eucgr.H01278 Eucgr.E00062
Eucgr.H03447 Eucgr.C04322 Eucgr.H04437 Eucgr.J01925 Eucgr.I02607 Eucgr.B01472 Eucgr.E03950 Eucgr.G01860 Eucgr.J01391 Eucgr.K03570 Eucgr.B00303 Eucgr.B00563 Eucgr.G03306
